NAD(+) biosynthesis in Prochlorococcus marinus str. MIT 9211

Class: Cofactor biosynthesis. Proteins placed by automatic annotation (unreviewed entries).

Sub-pathway: iminoaspartate from L-aspartate (oxidase route)
Step 1 of 1: L-aspartate oxidase (EC 1.4.3.16). Genes: nadB (P9211_01131, A9BCV6)
  L-aspartate + O2 = iminosuccinate + H2O2 [RHEA:25876]

Sub-pathway: quinolinate from iminoaspartate
Step 1 of 1: quinolinate synthase (EC 2.5.1.72). Genes: nadA (P9211_07931, A9BA62)
  iminosuccinate + dihydroxyacetone phosphate = quinolinate + phosphate + 2 H2O + H(+) [RHEA:25888]

Sub-pathway: nicotinate D-ribonucleotide from quinolinate
Step 1 of 1: nicotinate-nucleotide diphosphorylase (carboxylating) (EC 2.4.2.19). Genes: nadC (P9211_02061, A9BDF1)
  nicotinate beta-D-ribonucleotide + CO2 + diphosphate = quinolinate + 5-phospho-alpha-D-ribose 1-diphosphate + 2 H(+) [RHEA:12733]

Sub-pathway: deamido-NAD(+) from nicotinate D-ribonucleotide
Step 1 of 1: nicotinate-nucleotide adenylyltransferase (EC 2.7.7.18). Genes: nadD (P9211_15641, A9BCD3)
  nicotinate beta-D-ribonucleotide + ATP + H(+) = deamido-NAD(+) + diphosphate [RHEA:22860]

Sub-pathway: NAD(+) from deamido-NAD(+) (L-Gln route)
Step 1 of 1: NAD(+) synthase (glutamine-hydrolyzing) (EC 6.3.5.1). Genes: nadE (P9211_15651, A9BCD4)
  deamido-NAD(+) + L-glutamine + ATP + H2O = L-glutamate + AMP + diphosphate + NAD(+) + H(+) [RHEA:24384]
